Organism: Micrococcus terreus. Proteins placed by automatic annotation (unreviewed entries).

Member: ribonucleoside-diphosphate reductase (EC 1.17.4.1). Genes: SAMN04487966_10242 (A0A1I7MFY4), SAMN04487966_10243 (A0A1I7MG05)
  a 2'-deoxyribonucleoside 5'-diphosphate + [thioredoxin]-disulfide + H2O = a ribonucleoside 5'-diphosphate + [thioredoxin]-dithiol [RHEA:23252]

Pathway: DNA replication (genetic information processing) in Micrococcus terreus.
